# Amino acid metabolism > biosynthesis > pyruvate family > pyruvate-derived amino acids > leucine > 2-isopropylmalate synthase

Organism: Malus domestica
Source: MapMan bin assignment (PLAZA 5.0)

Genes assigned to this bin (2):
- MD01G1019700
- MD15G1332600

Identifier: 4.1.3.2.5.1
Parent bin: Amino acid metabolism > biosynthesis > pyruvate family > pyruvate-derived amino acids > leucine
